Carotenoid biosynthesis - Fischerella sp. NIES-3754
KEGG pathway fis00906
Organism: Fischerella sp. NIES-3754 (Prokaryotes > Bacteria > Cyanobacteriota > Fischerella)
Genes are placed on KEGG's reference pathway by orthology. The organism may not use every step.
Class: Metabolism > Metabolism of terpenoids and polyketides

## Lycopene biosynthesis, geranylgeranyl-PP => lycopene (module M00097, complete in this genome)
1. Geranylgeranyl diphosphate => Prephytoene diphosphate. 2 Geranylgeranyl diphosphate <=> Diphosphate + Prephytoene diphosphate (R02065, EC 2.5.1.32). Catalysed by 15-cis-phytoene synthase: FIS3754_40480.
2. Prephytoene diphosphate => 15-cis-Phytoene. Prephytoene diphosphate <=> Diphosphate + 15-cis-Phytoene (R04218, EC 2.5.1.32). Catalysed by 15-cis-phytoene synthase: FIS3754_40480.
3. 15-cis-Phytoene => 15,9'-dicis-Phytofluene. 15-cis-Phytoene + Plastoquinone <=> 15,9'-dicis-Phytofluene + Plastoquinol (R09653, EC 1.3.5.5). Catalysed by 15-cis-phytoene desaturase: FIS3754_40470.
4. 15,9'-dicis-Phytofluene => 9,15,9'-tricis-zeta-Carotene. 15,9'-dicis-Phytofluene + Plastoquinone <=> 9,15,9'-tricis-zeta-Carotene + Plastoquinol (R09654, EC 1.3.5.5). Catalysed by 15-cis-phytoene desaturase: FIS3754_40470.
5. 9,15,9'-tricis-zeta-Carotene <=> 9,9'-dicis-zeta-Carotene (R09655, EC 5.2.1.12). Catalysed by zeta-carotene isomerase: FIS3754_00470.
6. 9,9'-dicis-zeta-Carotene => 7,9,9'-tricis-Neurosporene. 9,9'-dicis-zeta-Carotene + Quinone <=> 7,9,9'-tricis-Neurosporene + Hydroquinone (R09656, EC 1.3.5.6). Catalysed by zeta-carotene desaturase: FIS3754_41450.
7. 7,9,9'-tricis-Neurosporene => 7,9,7',9'-tetracis-Lycopene. 7,9,9'-tricis-Neurosporene + Quinone <=> 7,9,7',9'-tetracis-Lycopene + Hydroquinone (R09658, EC 1.3.5.6). Catalysed by zeta-carotene desaturase: FIS3754_41450.
8. 7,9,7',9'-tetracis-Lycopene <=> Lycopene (R07512, EC 5.2.1.13). Catalysed by prolycopene isomerase: FIS3754_42210.
9. From the product of step 2: 15-cis-Phytoene => all-trans-Phytofluene. Reaction R09692. No gene is listed for this step.
10. all-trans-Phytofluene => all-trans-zeta-Carotene. all-trans-Phytofluene + Acceptor <=> all-trans-zeta-Carotene + Reduced acceptor (R04787, EC 1.3.5.5). Catalysed by 15-cis-phytoene desaturase: FIS3754_40470.
11. all-trans-zeta-Carotene => all-trans-Neurosporene. all-trans-zeta-Carotene + Reduced acceptor + Oxygen <=> all-trans-Neurosporene + 2 H2O + Acceptor (R04798, EC 1.3.5.6). Catalysed by zeta-carotene desaturase: FIS3754_41450.
12. all-trans-Neurosporene => Lycopene. all-trans-Neurosporene + Reduced acceptor + Oxygen <=> Lycopene + Acceptor + 2 H2O (R04800, EC 1.3.5.6). Catalysed by zeta-carotene desaturase: FIS3754_41450.

## Zeaxanthin biosynthesis, lycopene => beta-carotene => zeaxanthin (module M01045, complete in this genome)
1. Lycopene <=> gamma-Carotene (R05341, EC 5.5.1.19). Catalysed by lycopene cyclase CruA: FIS3754_00560; lycopene cyclase CruP: FIS3754_20730.
2. gamma-Carotene <=> beta-Carotene (R03824, EC 5.5.1.19). Catalysed by lycopene cyclase CruA: FIS3754_00560; lycopene cyclase CruP: FIS3754_20730.
3. beta-Carotene => beta-Cryptoxanthin. beta-Carotene + 2 Reduced ferredoxin + H+ + Oxygen <=> beta-Cryptoxanthin + 2 Oxidized ferredoxin + H2O (R07558, EC 1.14.13.-). Catalysed by beta-carotene hydroxylase: FIS3754_34030.
4. beta-Cryptoxanthin => Zeaxanthin. beta-Cryptoxanthin + 2 Reduced ferredoxin + H+ + Oxygen <=> Zeaxanthin + 2 Oxidized ferredoxin + H2O (R07559, EC 1.14.13.-). Catalysed by beta-carotene hydroxylase: FIS3754_34030.

## Further reactions
* Prephytoene diphosphate => 15-cis-Phytoene. Prephytoene diphosphate <=> all-trans-Phytoene + Diphosphate (R07270, EC 2.5.1.32). Catalysed by 15-cis-phytoene synthase: FIS3754_40480.
* 15-cis-Phytoene => all-trans-Phytofluene. all-trans-Phytoene + Acceptor <=> all-trans-Phytofluene + Reduced acceptor (R04786, EC 1.3.5.5). Catalysed by 15-cis-phytoene desaturase: FIS3754_40470.
* (2'S)-Deoxymyxol 2'-alpha-L-fucoside <=> (3R,2'S)-Myxol 2'-alpha-L-fucoside (R07556, EC 1.14.13.-). Catalysed by beta-carotene hydroxylase: FIS3754_34030.
* (2'S)-Deoxymyxol 2'-(2,4-di-O-methyl-alpha-L-fucoside) <=> (3R,2'S)-Myxol 2'-(2,4-di-O-methyl-alpha-L-fucoside) (R07554, EC 1.14.13.-). Catalysed by beta-carotene hydroxylase: FIS3754_34030.
* beta-Carotene <=> Echinenone (R12179). Catalysed by beta-carotene ketolase (CrtO type): FIS3754_15800.
* Echinenone => 3'-Hydroxyechinenone. Echinenone + 2 Reduced ferredoxin + H+ + Oxygen <=> 3'-Hydroxyechinenone + 2 Oxidized ferredoxin + H2O (R07561, EC 1.14.13.-). Catalysed by beta-carotene hydroxylase: FIS3754_34030.
* Echinenone <=> Canthaxanthin (R12180). Catalysed by beta-carotene ketolase (CrtO type): FIS3754_15800.

## Modules complete in this genome
* Lycopene biosynthesis, geranylgeranyl-PP => lycopene (M00097)
* Zeaxanthin biosynthesis, lycopene => beta-carotene => zeaxanthin (M01045)
